Phenylalanine metabolism - Zhongshania aliphaticivorans
KEGG pathway zal00360
Organism: Zhongshania aliphaticivorans (Prokaryotes > Bacteria > other Gammaproteobacteria > Zhongshania)
Genes are placed on KEGG's reference pathway by orthology. The organism may not use every step.
Class: Metabolism > Amino acid metabolism

[Phenylacetate degradation, phenylaxetate => acetyl-CoA/succinyl-CoA (module M00878, partly present)]
1) Phenylacetic acid => Phenylacetyl-CoA. ATP + Phenylacetic acid + CoA <=> AMP + Diphosphate + Phenylacetyl-CoA (R02539, EC 6.2.1.30). Catalysed by phenylacetate-CoA ligase: AZF00_02780.
2) Phenylacetyl-CoA => 2-(1,2-Epoxy-1,2-dihydrophenyl)acetyl-CoA. Phenylacetyl-CoA + Oxygen + NADPH + H+ <=> 2-(1,2-Epoxy-1,2-dihydrophenyl)acetyl-CoA + H2O + NADP+ (R09838, EC 1.14.13.149). Catalysed by ring-1,2-phenylacetyl-CoA epoxidase subunit PaaA: paaA (AZF00_02865); ring-1,2-phenylacetyl-CoA epoxidase subunit PaaB: paaB (AZF00_02870); ring-1,2-phenylacetyl-CoA epoxidase subunit PaaC: AZF00_02875; ring-1,2-phenylacetyl-CoA epoxidase subunit PaaD: AZF00_02880; ring-1,2-phenylacetyl-CoA epoxidase subunit PaaE: AZF00_02885.
3) 2-(1,2-Epoxy-1,2-dihydrophenyl)acetyl-CoA <=> 2-Oxepin-2(3H)-ylideneacetyl-CoA (R09837, EC 5.3.3.18). Catalysed by 2-(1,2-epoxy-1,2-dihydrophenyl)acetyl-CoA isomerase: AZF00_02650, AZF00_02855, AZF00_04655, AZF00_05800, AZF00_03985, AZF00_01740, AZF00_07280, AZF00_10310.
4) 2-Oxepin-2(3H)-ylideneacetyl-CoA => 3-Oxo-5,6-dehydrosuberyl-CoA semialdehyde. 2-Oxepin-2(3H)-ylideneacetyl-CoA + H2O <=> 3-Oxo-5,6-dehydrosuberyl-CoA semialdehyde (R09836, EC 3.3.2.12). Catalysed by oxepin-CoA hydrolase / 3-oxo-5,6-dehydrosuberyl-CoA semialdehyde dehydrogenase: AZF00_02850.
5) 3-Oxo-5,6-dehydrosuberyl-CoA semialdehyde => 3-Oxo-5,6-dehydrosuberyl-CoA. 3-Oxo-5,6-dehydrosuberyl-CoA semialdehyde + NADP+ + H2O <=> 3-Oxo-5,6-dehydrosuberyl-CoA + NADPH + H+ (R09820, EC 1.2.1.91). Catalysed by oxepin-CoA hydrolase / 3-oxo-5,6-dehydrosuberyl-CoA semialdehyde dehydrogenase: AZF00_02850.
6) 3-Oxo-5,6-dehydrosuberyl-CoA => 5-Carboxy-2-pentenoyl-CoA. 3-Oxo-5,6-dehydrosuberyl-CoA + CoA <=> 5-Carboxy-2-pentenoyl-CoA + Acetyl-CoA (R09839, EC 2.3.1.223). Catalysed by 2-(1,2-epoxy-1,2-dihydrophenyl)acetyl-CoA isomerase: AZF00_02650, AZF00_02855, AZF00_04655, AZF00_05800, AZF00_03985, AZF00_01740, AZF00_07280, AZF00_10310.
7) 5-Carboxy-2-pentenoyl-CoA => (3S)-3-Hydroxyadipyl-CoA. Reaction R06942. No gene is listed for this step.
8) (3S)-3-Hydroxyadipyl-CoA => 3-Oxoadipyl-CoA. Reaction R06941. No gene is listed for this step.
9) 3-Oxoadipyl-CoA => Succinyl-CoA. Reaction R00829. No gene is listed for this step.

[Further reactions]
  trans-Cinnamate => cis-3-(3-Carboxyethenyl)-3,5-cyclohexadiene-1,2-diol. trans-Cinnamate + Oxygen + NADH + H+ <=> cis-3-(3-Carboxyethenyl)-3,5-cyclohexadiene-1,2-diol + NAD+ (R06783, EC 1.14.12.19). Catalysed by 3-phenylpropionate/trans-cinnamate dioxygenase ferredoxin reductase component: AZF00_04650, AZF00_17890.
  2-Hydroxy-2,4-pentadienoate => 4-Hydroxy-2-oxopentanoate. 2-Hydroxy-2,4-pentadienoate + H2O <=> 4-Hydroxy-2-oxopentanoate (R02601, EC 4.2.1.80). Catalysed by 2-keto-4-pentenoate hydratase: AZF00_11825.
  Phenylpropanoate => cis-3-(Carboxy-ethyl)-3,5-cyclo-hexadiene-1,2-diol. Phenylpropanoate + Oxygen + NADH + H+ <=> cis-3-(Carboxy-ethyl)-3,5-cyclo-hexadiene-1,2-diol + NAD+ (R06782, EC 1.14.12.19). Catalysed by 3-phenylpropionate/trans-cinnamate dioxygenase ferredoxin reductase component: AZF00_04650, AZF00_17890.
  Phenylacetyl-CoA => Phenylacetic acid. Phenylacetyl-CoA + H2O <=> Phenylacetic acid + CoA (R09840, EC 3.1.2.-). Catalysed by acyl-CoA thioesterase: AZF00_02890.
  Phenylpyruvate <=> L-Phenylalanine. L-Phenylalanine + 2-Oxoglutarate <=> Phenylpyruvate + L-Glutamate (R00694, EC 2.6.1.9). Catalysed by histidinol-phosphate aminotransferase: AZF00_14690, AZF00_06535.
  Phenylacetaldehyde <=> Phenylacetic acid. Phenylacetaldehyde + NAD+ + H2O <=> Phenylacetic acid + NADH + H+ (R02536, EC 1.2.1.39). Catalysed by phenylacetaldehyde dehydrogenase: AZF00_02795.
  2-Phenylacetamide => Phenylacetic acid. 2-Phenylacetamide + H2O <=> Phenylacetic acid + Ammonia (R02540, EC 3.5.1.4). Catalysed by amidase: AZF00_04710.
  L-Phenylalanine => 2-Phenylacetamide. L-Phenylalanine + Oxygen <=> 2-Phenylacetamide + CO2 (R00698, EC 1.11.1.21). Catalysed by catalase-peroxidase: AZF00_18265, AZF00_10195.
  Phenylethyl alcohol <=> Phenylacetaldehyde. Phenylethyl alcohol + NAD+ <=> Phenylacetaldehyde + NADH + H+ (R02611, EC 1.1.1.90). Catalysed by aryl-alcohol dehydrogenase: AZF00_17880, AZF00_04005.

[Compounds on the reference map, across all species]
Pyruvate; Acetyl-CoA; Succinate; L-Phenylalanine; L-Tyrosine; Acetaldehyde; Succinyl-CoA; Fumarate; Phenylpyruvate; trans-Cinnamate; Benzoyl-CoA; Phenylacetyl-CoA; 2-Hydroxy-2,4-pentadienoate; Phenylacetaldehyde; 4-Hydroxyphenylacetate; 3-(2-Hydroxyphenyl)propanoate; trans-2-Hydroxycinnamate; alpha-Oxo-benzeneacetic acid; 3-Oxoadipyl-CoA; D-Phenylalanine; 2-Phenylacetamide; 2-Hydroxy-3-phenylpropenoate; N-Acetyl-L-phenylalanine; 4-Hydroxy-2-oxopentanoate; 3-(2,3-Dihydroxyphenyl)propanoate; Phenylacetylglutamine; 2-Hydroxy-6-oxonona-2,4-diene-1,9-dioate; Phenethylamine; 3-Hydroxyphenylacetate; Phenylacetylglycine; Phenyllactate; Phenylpropanoate; 2-Hydroxyphenylacetate; Phenylethyl alcohol; 2,6-Dihydroxyphenylacetate; Phenylacetic acid; 3-(3-Hydroxyphenyl)propanoic acid; cis-3-(Carboxy-ethyl)-3,5-cyclo-hexadiene-1,2-diol; trans-3-Hydroxycinnamate; cis-3-(3-Carboxyethenyl)-3,5-cyclohexadiene-1,2-diol; trans-2,3-Dihydroxycinnamate; 2-Hydroxy-6-ketononatrienedioate; 5-Carboxy-2-pentenoyl-CoA; (3S)-3-Hydroxyadipyl-CoA; Phenylglyoxylyl-CoA; 3-Oxo-5,6-dehydrosuberyl-CoA; 3-Oxo-5,6-dehydrosuberyl-CoA semialdehyde; 2-Oxepin-2(3H)-ylideneacetyl-CoA; 2-(1,2-Epoxy-1,2-dihydrophenyl)acetyl-CoA

[Related pathways]
  Glycolysis / Gluconeogenesis; Citrate cycle (TCA cycle); Tyrosine metabolism; Benzoate degradation; Phenylalanine, tyrosine and tryptophan biosynthesis; Styrene degradation
